FAD biosynthesis in Phaeobacter gallaeciensis

Class: Cofactor biosynthesis. Proteins placed by automatic annotation (unreviewed entries).

Sub-pathway: FAD from FMN
Step 1 of 1: FAD synthase (EC 2.7.7.2); riboflavin kinase (EC 2.7.1.26). Genes: ribF (JL2886_03306, A0A1B0ZVI6)
  FMN + ATP + H(+) = FAD + diphosphate [RHEA:17237]
  riboflavin + ATP = FMN + ADP + H(+) [RHEA:14357]
